Glyoxylate cycle in Halalkalibacter okhensis

Class: Carbohydrate metabolism. Proteins placed by automatic annotation (unreviewed entries).

Sub-pathway: (S)-malate from isocitrate
Step 2 of 2: malate synthase (EC 2.3.3.9). Genes: glcB (LQ50_24205, A0A0B0ID55), LQ50_07130 (A0A0B0IE92)
  glyoxylate + acetyl-CoA + H2O = (S)-malate + CoA + H(+) [RHEA:18181]
